MapMan bin: Cell cycle organisation > mitosis and meiosis > sister chromatid separation > spindle assembly checkpoint machinery > checkpoint protein (RAD17)
Species: Brassica rapa
Database: MapMan bin assignment (PLAZA 5.0)
Identifier: 13.3.4.5.8
Parent bin: Cell cycle organisation > mitosis and meiosis > sister chromatid separation > spindle assembly checkpoint machinery

Genes assigned to this bin (2):
- BraA02t07168Z
- BraA07t31822Z
